# Porphyrin metabolism - Paraburkholderia graminis
KEGG pathway pgp00860
Organism: Paraburkholderia graminis (Prokaryotes > Bacteria > Betaproteobacteria > Paraburkholderia)
Derived from the reference map by orthology, which does not show that the pathway is active here.
Class: Metabolism > Metabolism of cofactors and vitamins

Heme biosynthesis, plants and bacteria, glutamate => heme (module M00121, complete in this genome)
1) L-Glutamate => L-Glutamyl-tRNA(Glu). tRNA(Glu) + L-Glutamate + ATP <=> L-Glutamyl-tRNA(Glu) + Diphosphate + AMP (R05578, EC 6.1.1.17). Catalysed by glutamyl-tRNA synthetase: CUJ91_10475.
2) L-Glutamyl-tRNA(Glu) => (S)-4-Amino-5-oxopentanoate. L-Glutamyl-tRNA(Glu) + NADPH + H+ <=> (S)-4-Amino-5-oxopentanoate + tRNA(Glu) + NADP+ (R04109, EC 1.2.1.70). Catalysed by glutamyl-tRNA reductase: CUJ91_15985.
3) (S)-4-Amino-5-oxopentanoate => 5-Aminolevulinate. 5-Aminolevulinate <=> (S)-4-Amino-5-oxopentanoate (R02272, EC 5.4.3.8). Catalysed by glutamate-1-semialdehyde 2,1-aminomutase: hemL (CUJ91_13870), CUJ91_33350.
4) 5-Aminolevulinate => Porphobilinogen. 2 5-Aminolevulinate <=> Porphobilinogen + 2 H2O (R00036, EC 4.2.1.24). Catalysed by porphobilinogen synthase: CUJ91_16450.
5) Porphobilinogen => Hydroxymethylbilane. 4 Porphobilinogen + H2O <=> Hydroxymethylbilane + 4 Ammonia (R00084, EC 2.5.1.61). Catalysed by hydroxymethylbilane synthase: CUJ91_04270.
6) Hydroxymethylbilane => Uroporphyrinogen III. Hydroxymethylbilane <=> Uroporphyrinogen III + H2O (R03165, EC 4.2.1.75). Catalysed by uroporphyrinogen III methyltransferase / synthase: CUJ91_04275.
7) Uroporphyrinogen III => Coproporphyrinogen III. Uroporphyrinogen III <=> Coproporphyrinogen III + 4 CO2 (R03197, EC 4.1.1.37). Catalysed by uroporphyrinogen decarboxylase: CUJ91_17760.
8) Coproporphyrinogen III => Protoporphyrinogen IX. Coproporphyrinogen III + Oxygen <=> Protoporphyrinogen IX + 2 CO2 + 2 H2O (R03220, EC 1.3.3.3). Catalysed by coproporphyrinogen III oxidase: CUJ91_05640. Alternatively: Coproporphyrinogen III + 2 S-Adenosyl-L-methionine <=> Protoporphyrinogen IX + 2 CO2 + 2 L-Methionine + 2 5'-Deoxyadenosine (R06895, EC 1.3.98.3). Catalysed by oxygen-independent coproporphyrinogen III oxidase: hemN (CUJ91_14005).
9) Protoporphyrinogen IX => Protoporphyrin. Protoporphyrinogen IX + 3 Oxygen <=> Protoporphyrin + 3 Hydrogen peroxide (R03222, EC 1.3.3.4). Catalysed by protoporphyrinogen/coproporphyrinogen III oxidase: CUJ91_33560. Alternatively: Protoporphyrinogen IX + 3 Acceptor <=> Protoporphyrin + 3 Reduced acceptor (R12605, EC 1.3.99.-). Catalysed by protoporphyrinogen IX oxidase: CUJ91_15250.
10) Protoporphyrin => Heme. Protoporphyrin + Fe2+ <=> Heme + 2 H+ (R00310, EC 4.98.1.1). Catalysed by protoporphyrin/coproporphyrin ferrochelatase: CUJ91_02625.

Cobalamin biosynthesis, cobyrinate a,c-diamide => cobalamin (module M00122, complete in this genome)
1) Cob(II)yrinate a,c diamide => Adenosyl cobyrinate a,c diamide. 2 ATP + 2 Cob(II)yrinate a,c diamide + [Reduced NADPH---hemoprotein reductase] <=> 2 Triphosphate + 2 Adenosyl cobyrinate a,c diamide + [Oxidized NADPH---hemoprotein reductase] (R12184, EC 2.5.1.17). Catalysed by cob(I)alamin adenosyltransferase: CUJ91_02565; cob(I)alamin adenosyltransferase: cobO (CUJ91_24270).
2) Adenosyl cobyrinate a,c diamide => Adenosyl cobyrinate hexaamide. Adenosyl cobyrinate a,c diamide + 4 L-Glutamine + 4 ATP + 4 H2O <=> Adenosyl cobyrinate hexaamide + 4 L-Glutamate + 4 Orthophosphate + 4 ADP (R05225, EC 6.3.5.10). Catalysed by adenosylcobyric acid synthase: CUJ91_03975.
3) Adenosyl cobyrinate hexaamide => Adenosyl cobinamide. ATP + Adenosyl cobyrinate hexaamide + (R)-1-Aminopropan-2-ol <=> ADP + Orthophosphate + Adenosyl cobinamide (R07302, EC 6.3.1.10). Catalysed by cobalamin biosynthesis protein CobC: CUJ91_03960; adenosylcobinamide-phosphate synthase: CUJ91_03965, CUJ91_13275.
4) Adenosyl cobinamide => Adenosyl cobinamide phosphate. Adenosyl cobinamide + ATP <=> Adenosyl cobinamide phosphate + ADP (R05221, EC 2.7.1.156). Catalysed by adenosylcobinamide kinase / adenosylcobinamide-phosphate guanylyltransferase: CUJ91_03970. Alternatively: Adenosyl cobinamide + GTP <=> Adenosyl cobinamide phosphate + GDP (R06558, EC 2.7.1.156). Catalysed by adenosylcobinamide kinase / adenosylcobinamide-phosphate guanylyltransferase: CUJ91_03970.
Alternative to steps 3-4: Adenosyl cobyrinate hexaamide => Adenosyl cobinamide phosphate. Adenosyl cobyrinate hexaamide + D-1-Aminopropan-2-ol O-phosphate + ATP <=> Adenosyl cobinamide phosphate + ADP + Orthophosphate (R06529, EC 6.3.1.10). Catalysed by cobalamin biosynthesis protein CobC: CUJ91_03960; adenosylcobinamide-phosphate synthase: CUJ91_03965, CUJ91_13275.
5) Adenosyl cobinamide phosphate => Adenosine-GDP-cobinamide. Adenosyl cobinamide phosphate + GTP <=> Adenosine-GDP-cobinamide + Diphosphate (R05222, EC 2.7.7.62). Catalysed by adenosylcobinamide kinase / adenosylcobinamide-phosphate guanylyltransferase: CUJ91_03970.
6) New starting compound: Dimethylbenzimidazole => N1-(5-Phospho-alpha-D-ribosyl)-5,6-dimethylbenzimidazole. Nicotinate D-ribonucleotide + Dimethylbenzimidazole <=> Nicotinate + N1-(5-Phospho-alpha-D-ribosyl)-5,6-dimethylbenzimidazole + H+ (R04148, EC 2.4.2.21). Catalysed by nicotinate-nucleotide--dimethylbenzimidazole phosphoribosyltransferase: cobT (CUJ91_03940).
7) N1-(5-Phospho-alpha-D-ribosyl)-5,6-dimethylbenzimidazole => alpha-Ribazole. N1-(5-Phospho-alpha-D-ribosyl)-5,6-dimethylbenzimidazole + H2O <=> alpha-Ribazole + Orthophosphate (R04594, EC 3.1.3.73). Catalysed by alpha-ribazole phosphatase: cobC (CUJ91_03950).
8) Adenosine-GDP-cobinamide + alpha-Ribazole => Cobamide coenzyme. Cobamide coenzyme + GMP <=> Adenosine-GDP-cobinamide + alpha-Ribazole (R05223, EC 2.7.8.26). Catalysed by adenosylcobinamide-GDP ribazoletransferase: CUJ91_03945.

Cobalamin biosynthesis, anaerobic, uroporphyrinogen III => sirohydrochlorin => cobyrinate a,c-diamide (module M00924, partly present)
1) Uroporphyrinogen III => Precorrin 2. 2 S-Adenosyl-L-methionine + Uroporphyrinogen III <=> 2 S-Adenosyl-L-homocysteine + Precorrin 2 (R03194, EC 2.1.1.107). Catalysed by uroporphyrin-III C-methyltransferase: cobA (CUJ91_03845), cobA (CUJ91_08860), cobA (CUJ91_24260); uroporphyrinogen III methyltransferase / synthase: CUJ91_04275.
2) Precorrin 2 => Sirohydrochlorin. Reaction R03947. No gene is listed for this step.
3) Sirohydrochlorin => Cobalt-sirohydrochlorin. Sirohydrochlorin + Cobalt ion <=> Cobalt-sirohydrochlorin + 2 H+ (R05807, EC 4.99.1.3). Catalysed by sirohydrochlorin cobaltochelatase: CUJ91_03850.
4) Cobalt-sirohydrochlorin => Cobalt-factor III. Cobalt-sirohydrochlorin + S-Adenosyl-L-methionine <=> Cobalt-factor III + S-Adenosyl-L-homocysteine (R05808, EC 2.1.1.151). Catalysed by precorrin-2/cobalt-factor-2 C20-methyltransferase: CUJ91_22995.
5) Cobalt-factor III => Cobalt-precorrin 4. S-Adenosyl-L-methionine + Cobalt-factor III + Reduced acceptor <=> S-Adenosyl-L-homocysteine + Cobalt-precorrin 4 + Acceptor (R11580, EC 2.1.1.272). Catalysed by cobalt-precorrin 5A hydrolase / cobalt-factor III methyltransferase / precorrin-3B C17-methyltransferase: cobJ (CUJ91_22990).
6) Cobalt-precorrin 4 => Cobalt-precorrin 5A. Cobalt-precorrin 4 + S-Adenosyl-L-methionine <=> Cobalt-precorrin 5A + S-Adenosyl-L-homocysteine (R05810, EC 2.1.1.271). Catalysed by precorrin-4/cobalt-precorrin-4 C11-methyltransferase: cobM (CUJ91_23025).
7) Cobalt-precorrin 5A => Cobalt-precorrin 5B. Cobalt-precorrin 5A + H2O <=> Cobalt-precorrin 5B + Acetaldehyde (R07772, EC 3.7.1.12). Catalysed by cobalt-precorrin 5A hydrolase: CUJ91_24265; cobalt-precorrin 5A hydrolase / cobalt-factor III methyltransferase / precorrin-3B C17-methyltransferase: cobJ.
8) Cobalt-precorrin 5B => Cobalt-precorrin 6. Cobalt-precorrin 5B + S-Adenosyl-L-methionine <=> Cobalt-precorrin 6 + S-Adenosyl-L-homocysteine (R07773, EC 2.1.1.195). Catalysed by cobalt-precorrin-5B (C1)-methyltransferase: CUJ91_23015.
9) Cobalt-precorrin 6 => Cobalt-dihydro-precorrin 6. Cobalt-precorrin 6 + NADH + H+ <=> Cobalt-dihydro-precorrin 6 + NAD+ (R05812, EC 1.3.1.106). Catalysed by precorrin-6A/cobalt-precorrin-6A reductase: CUJ91_23020.
10) Cobalt-dihydro-precorrin 6 => Cobalt-precorrin 7. Cobalt-dihydro-precorrin 6 + S-Adenosyl-L-methionine <=> Cobalt-precorrin 7 + S-Adenosyl-L-homocysteine + CO2 (R07774, EC 2.1.1.196). Catalysed by precorrin-6B C5,15-methyltransferase / cobalt-precorrin-6B C5,C15-methyltransferase: CUJ91_23010.
11) Cobalt-precorrin 7 => Cobalt-precorrin 8. Cobalt-precorrin 7 + S-Adenosyl-L-methionine <=> Cobalt-precorrin 8 + S-Adenosyl-L-homocysteine (R07775, EC 2.1.1.289). Catalysed by precorrin-6B C5,15-methyltransferase / cobalt-precorrin-6B C5,C15-methyltransferase: CUJ91_23010.
12) Cobalt-precorrin 8 <=> Cobyrinate (R05814, EC 5.4.99.60). Catalysed by precorrin-8X/cobalt-precorrin-8 methylmutase: CUJ91_23000.
13) Cobyrinate => Cob(II)yrinate a,c diamide. Cobyrinate + 2 L-Glutamine + 2 ATP + 2 H2O <=> Cob(II)yrinate a,c diamide + 2 L-Glutamate + 2 ADP + 2 Orthophosphate (R05815, EC 6.3.5.11). Catalysed by cobyrinic acid a,c-diamide synthase: CUJ91_24275.

Cobalamin biosynthesis, aerobic, uroporphyrinogen III => precorrin 2 => cobyrinate a,c-diamide (module M00925, partly present)
1) Uroporphyrinogen III => Precorrin 2. Reaction R03194 (cobA, CUJ91_04275), as in step 1 of module M00924.
2) Precorrin 2 => Precorrin 3A. S-Adenosyl-L-methionine + Precorrin 2 <=> S-Adenosyl-L-homocysteine + Precorrin 3A + H+ (R03948, EC 2.1.1.130). Catalysed by precorrin-2/cobalt-factor-2 C20-methyltransferase: CUJ91_22995.
3) Precorrin 3A => Precorrin 3B. Precorrin 3A + Oxygen + NADH + H+ <=> Precorrin 3B + NAD+ + H2O (R05217, EC 1.14.13.83). Catalysed by precorrin-3B synthase: cobG (CUJ91_23005).
4) Precorrin 3B => Precorrin 4. S-Adenosyl-L-methionine + Precorrin 3B <=> S-Adenosyl-L-homocysteine + Precorrin 4 (R05180, EC 2.1.1.131). Catalysed by cobalt-precorrin 5A hydrolase / cobalt-factor III methyltransferase / precorrin-3B C17-methyltransferase: cobJ.
5) Precorrin 4 => Precorrin 5. S-Adenosyl-L-methionine + Precorrin 4 <=> S-Adenosyl-L-homocysteine + Precorrin 5 (R05181, EC 2.1.1.133). Catalysed by precorrin-4/cobalt-precorrin-4 C11-methyltransferase: cobM.
6) Precorrin 5 => Precorrin 6X. Reaction R05219. No gene is listed for this step.
7) Precorrin 6X => Precorrin 6Y. Precorrin 6Y + NADP+ <=> Precorrin 6X + NADPH + H+ (R05150, EC 1.3.1.54). Catalysed by precorrin-6A/cobalt-precorrin-6A reductase: CUJ91_23020.
8) Precorrin 6Y => Precorrin 8X. 2 S-Adenosyl-L-methionine + Precorrin 6Y <=> 2 S-Adenosyl-L-homocysteine + Precorrin 8X + CO2 (R05149, EC 2.1.1.132). Catalysed by precorrin-6B C5,15-methyltransferase / cobalt-precorrin-6B C5,C15-methyltransferase: CUJ91_23010.
9) Precorrin 8X <=> Hydrogenobyrinate (R05177, EC 5.4.99.61). Catalysed by precorrin-8X/cobalt-precorrin-8 methylmutase: CUJ91_23000.
10) Hydrogenobyrinate => Hydrogenobyrinate a,c diamide. Hydrogenobyrinate + 2 L-Glutamine + 2 ATP + 2 H2O <=> Hydrogenobyrinate a,c diamide + 2 Orthophosphate + 2 L-Glutamate + 2 ADP (R05224, EC 6.3.5.9). Catalysed by cobyrinic acid a,c-diamide synthase: CUJ91_24275.
11) Hydrogenobyrinate a,c diamide => Cob(II)yrinate a,c diamide. Hydrogenobyrinate a,c diamide + Cobalt ion + ATP + H2O <=> Cob(II)yrinate a,c diamide + Orthophosphate + ADP + H+ (R05227, EC 6.6.1.2). Catalysed by cobaltochelatase CobN: CUJ91_24250.

Heme biosynthesis, bacteria, glutamyl-tRNA => coproporphyrin III => heme (module M00926, partly present)
1) L-Glutamyl-tRNA(Glu) => (S)-4-Amino-5-oxopentanoate. Reaction R04109 (CUJ91_15985), as in step 2 of module M00121.
2) (S)-4-Amino-5-oxopentanoate => 5-Aminolevulinate. Reaction R02272 (hemL, CUJ91_33350), as in step 3 of module M00121.
3) 5-Aminolevulinate => Porphobilinogen. Reaction R00036 (CUJ91_16450), as in step 4 of module M00121.
4) Porphobilinogen => Hydroxymethylbilane. Reaction R00084 (CUJ91_04270), as in step 5 of module M00121.
5) Hydroxymethylbilane => Uroporphyrinogen III. Reaction R03165 (CUJ91_04275), as in step 6 of module M00121.
6) Uroporphyrinogen III => Coproporphyrinogen III. Reaction R03197 (CUJ91_17760), as in step 7 of module M00121.
7) Coproporphyrinogen III => Coproporphyrin III. Coproporphyrinogen III + 3 Oxygen <=> Coproporphyrin III + 3 Hydrogen peroxide (R04178, EC 1.3.3.15). Catalysed by protoporphyrinogen/coproporphyrinogen III oxidase: CUJ91_33560.
8) Coproporphyrin III => Fe-coproporphyrin III. Fe-coproporphyrin III + 2 H+ <=> Coproporphyrin III + Fe2+ (R11329, EC 4.99.1.9). Catalysed by protoporphyrin/coproporphyrin ferrochelatase: CUJ91_02625.
9) Fe-coproporphyrin III => Heme. Reaction R11522. No gene is listed for this step.

Further reactions
Cob(I)yrinate a,c diamide => Adenosyl cobyrinate a,c diamide. Cob(I)yrinate a,c diamide + ATP <=> Adenosyl cobyrinate a,c diamide + Triphosphate (R05220, EC 2.5.1.17). Catalysed by cob(I)alamin adenosyltransferase: CUJ91_02565; cob(I)alamin adenosyltransferase: cobO.
Uroporphyrinogen I => Coproporphyrinogen I. Uroporphyrinogen I <=> Coproporphyrinogen I + 4 CO2 (R04972, EC 4.1.1.37). Catalysed by uroporphyrinogen decarboxylase: CUJ91_17760.
Protoporphyrin => Magnesium protoporphyrin. ATP + Protoporphyrin + Magnesium cation + H2O <=> ADP + Orthophosphate + Magnesium protoporphyrin + 2 H+ (R03877, EC 6.6.1.1). Catalysed by magnesium chelatase subunit I: CUJ91_24245.
Fe2+ => Fe3+. Oxygen + 4 Fe2+ + 4 H+ <=> 4 Fe3+ + 2 H2O (R00078, EC 1.16.3.1). Catalysed by bacterioferritin: bfr (CUJ91_06255), CUJ91_11970.
Heme => Heme O. Heme + H2O + trans,trans-Farnesyl diphosphate <=> Heme O + Diphosphate (R07411, EC 2.5.1.141). Catalysed by heme o synthase: CUJ91_01755.
Heme O => Heme A. Heme O + H2O + 2 Acceptor <=> Heme A + 2 Reduced acceptor (R07412, EC 1.17.99.9). Catalysed by heme a synthase: CUJ91_01750.
Heme => Biliverdin-IX-delta + Fe2+. Heme + 3 Reduced acceptor + 3 Oxygen <=> Biliverdin-IX-delta + CO + Fe2+ + 3 Acceptor + 3 H2O (R11816, EC 1.14.99.58). Catalysed by heme oxygenase (biliverdin-IX-beta and delta-forming): CUJ91_00985.
Heme => Biliverdin-IX-beta + Fe2+. Heme + 3 Reduced acceptor + 3 Oxygen <=> Biliverdin-IX-beta + CO + Fe2+ + 3 Acceptor + 3 H2O (R11817, EC 1.14.99.58). Catalysed by heme oxygenase (biliverdin-IX-beta and delta-forming): CUJ91_00985.
Cob(I)alamin => Cobamide coenzyme. ATP + Cob(I)alamin <=> Triphosphate + Cobamide coenzyme (R01492, EC 2.5.1.17). Catalysed by cob(I)alamin adenosyltransferase: CUJ91_02565; cob(I)alamin adenosyltransferase: cobO.
Cobinamide => Adenosyl cobinamide. ATP + Cobinamide <=> Triphosphate + Adenosyl cobinamide (R07268, EC 2.5.1.17). Catalysed by cob(I)alamin adenosyltransferase: CUJ91_02565; cob(I)alamin adenosyltransferase: cobO.

Modules complete in this genome
Heme biosynthesis, plants and bacteria, glutamate => heme (M00121)
Cobalamin biosynthesis, cobyrinate a,c-diamide => cobalamin (M00122)
